Phenylalanine, tyrosine and tryptophan biosynthesis - Acidithiobacillus caldus ATCC 51756
KEGG pathway acz00400
Organism: Acidithiobacillus caldus ATCC 51756 (Prokaryotes > Bacteria > other Pseudomonadota > Acidithiobacillus)
Projected from a reference pathway through KEGG orthologs, so not all of it need apply to this organism.
Class: Metabolism > Amino acid metabolism

[Shikimate pathway, phosphoenolpyruvate + erythrose-4P => chorismate (module M00022, complete in this genome)]
(1) Phosphoenolpyruvate + D-Erythrose 4-phosphate => 2-Dehydro-3-deoxy-D-arabino-heptonate 7-phosphate. Phosphoenolpyruvate + D-Erythrose 4-phosphate + H2O <=> 2-Dehydro-3-deoxy-D-arabino-heptonate 7-phosphate + Orthophosphate (R01826, EC 2.5.1.54). Catalysed by 3-deoxy-7-phosphoheptulonate synthase: Acaty_c0437, Acaty_c1156.
(2) 2-Dehydro-3-deoxy-D-arabino-heptonate 7-phosphate => 3-Dehydroquinate. 2-Dehydro-3-deoxy-D-arabino-heptonate 7-phosphate <=> 3-Dehydroquinate + Orthophosphate (R03083, EC 4.2.3.4). Catalysed by shikimate kinase / 3-dehydroquinate synthase: Acaty_c1528.
(3) 3-Dehydroquinate <=> 3-Dehydroshikimate. 3-Dehydroquinate <=> 3-Dehydroshikimate + H2O (R03084, EC 4.2.1.10). Catalysed by 3-dehydroquinate dehydratase II: Acaty_c2725.
(4) 3-Dehydroshikimate <=> Shikimate. Shikimate + NADP+ <=> 3-Dehydroshikimate + NADPH + H+ (R02413, EC 1.1.1.25). Catalysed by shikimate dehydrogenase: Acaty_c2709.
(5) Shikimate => Shikimate 3-phosphate. ATP + Shikimate <=> ADP + Shikimate 3-phosphate (R02412, EC 2.7.1.71). Catalysed by shikimate kinase: Acaty_c1527; shikimate kinase / 3-dehydroquinate synthase: Acaty_c1528.
(6) Shikimate 3-phosphate <=> 5-O-(1-Carboxyvinyl)-3-phosphoshikimate. Phosphoenolpyruvate + Shikimate 3-phosphate <=> Orthophosphate + 5-O-(1-Carboxyvinyl)-3-phosphoshikimate (R03460, EC 2.5.1.19). Catalysed by 3-phosphoshikimate 1-carboxyvinyltransferase: Acaty_c1158.
(7) 5-O-(1-Carboxyvinyl)-3-phosphoshikimate => Chorismate. 5-O-(1-Carboxyvinyl)-3-phosphoshikimate <=> Chorismate + Orthophosphate (R01714, EC 4.2.3.5). Catalysed by chorismate synthase: Acaty_c1981.

[Tryptophan biosynthesis, chorismate => tryptophan (module M00023, complete in this genome)]
(1) Chorismate => Anthranilate. Chorismate + Ammonia <=> Anthranilate + Pyruvate + H2O (R00985, EC 4.1.3.27). Catalysed by anthranilate synthase component I: Acaty_c0074; anthranilate synthase component II: Acaty_c0075. Alternatively: Chorismate + L-Glutamine <=> Anthranilate + Pyruvate + L-Glutamate (R00986, EC 4.1.3.27). Catalysed by anthranilate synthase component I: Acaty_c0074; anthranilate synthase component II: Acaty_c0075.
(2) Anthranilate <=> N-(5-Phospho-D-ribosyl)anthranilate. N-(5-Phospho-D-ribosyl)anthranilate + Diphosphate <=> Anthranilate + 5-Phospho-alpha-D-ribose 1-diphosphate (R01073, EC 2.4.2.18). Catalysed by anthranilate phosphoribosyltransferase: Acaty_c0076.
(3) N-(5-Phospho-D-ribosyl)anthranilate <=> 1-(2-Carboxyphenylamino)-1-deoxy-D-ribulose 5-phosphate (R03509, EC 5.3.1.24). Catalysed by phosphoribosylanthranilate isomerase: Acaty_c2000.
(4) 1-(2-Carboxyphenylamino)-1-deoxy-D-ribulose 5-phosphate <=> Indoleglycerol phosphate. 1-(2-Carboxyphenylamino)-1-deoxy-D-ribulose 5-phosphate <=> Indoleglycerol phosphate + CO2 + H2O (R03508, EC 4.1.1.48). Catalysed by indole-3-glycerol phosphate synthase: Acaty_c0077.
(5) Indoleglycerol phosphate <=> L-Tryptophan. L-Serine + Indoleglycerol phosphate <=> L-Tryptophan + D-Glyceraldehyde 3-phosphate + H2O (R02722, EC 4.2.1.20). Catalysed by tryptophan synthase alpha chain: Acaty_c1998; tryptophan synthase beta chain: Acaty_c1999.

[Tyrosine biosynthesis, chorismate => HPP => tyrosine (module M00025, partly present)]
(1) Chorismate <=> Prephenate (R01715, EC 5.4.99.5). Catalysed by chorismate mutase / prephenate dehydratase: Acaty_c1154.
(2) Prephenate <=> 3-(4-Hydroxyphenyl)pyruvate. Prephenate + NAD+ <=> 3-(4-Hydroxyphenyl)pyruvate + CO2 + NADH + H+ (R01728, EC 1.3.1.12). Catalysed by prephenate dehydrogenase: Acaty_c1157.
(3) 3-(4-Hydroxyphenyl)pyruvate <=> L-Tyrosine. L-Tyrosine + 2-Oxoglutarate <=> 3-(4-Hydroxyphenyl)pyruvate + L-Glutamate (R00734, EC 2.6.1.1, 2.6.1.9). Catalysed by aspartate aminotransferase: Acaty_c0938; histidinol-phosphate aminotransferase: Acaty_c0381, Acaty_c1155.

[Further reactions]
  Prephenate => Phenylpyruvate. Prephenate <=> Phenylpyruvate + H2O + CO2 (R01373, EC 4.2.1.51). Catalysed by chorismate mutase / prephenate dehydratase: Acaty_c1154.
  Phenylpyruvate <=> L-Phenylalanine. L-Phenylalanine + 2-Oxoglutarate <=> Phenylpyruvate + L-Glutamate (R00694, EC 2.6.1.1, 2.6.1.9). Catalysed by aspartate aminotransferase: Acaty_c0938; histidinol-phosphate aminotransferase: Acaty_c0381, Acaty_c1155.
  L-Arogenate => L-Phenylalanine. L-Arogenate <=> L-Phenylalanine + H2O + CO2 (R00691, EC 4.2.1.51). Catalysed by chorismate mutase / prephenate dehydratase: Acaty_c1154.
  Indoleglycerol phosphate <=> Indole. Indoleglycerol phosphate <=> Indole + D-Glyceraldehyde 3-phosphate (R02340, EC 4.2.1.20). Catalysed by tryptophan synthase alpha chain: Acaty_c1998; tryptophan synthase beta chain: Acaty_c1999.
  Indole => L-Tryptophan. L-Serine + Indole <=> L-Tryptophan + H2O (R00674, EC 4.2.1.20). Catalysed by tryptophan synthase alpha chain: Acaty_c1998; tryptophan synthase beta chain: Acaty_c1999.
  D-Fructose 1,6-bisphosphate => 6-Deoxy-5-ketofructose 1-phosphate. Methylglyoxal + D-Fructose 1,6-bisphosphate <=> D-Glyceraldehyde 3-phosphate + 6-Deoxy-5-ketofructose 1-phosphate (R10049, EC 2.2.1.11). Catalysed by fructose-bisphosphate aldolase / 6-deoxy-5-ketofructose 1-phosphate synthase: Acaty_c1299.
  D-Fructose 1-phosphate => 6-Deoxy-5-ketofructose 1-phosphate. Methylglyoxal + D-Fructose 1-phosphate <=> D-Glyceraldehyde + 6-Deoxy-5-ketofructose 1-phosphate (R10050, EC 2.2.1.11). Catalysed by fructose-bisphosphate aldolase / 6-deoxy-5-ketofructose 1-phosphate synthase: Acaty_c1299.

[Compounds on the reference map, across all species]
Phosphoenolpyruvate; L-Tryptophan; L-Phenylalanine; L-Tyrosine; Anthranilate; 5-Phospho-alpha-D-ribose 1-diphosphate; Phenylpyruvate; 3,4-Dihydroxybenzoate; Chorismate; Prephenate; D-Erythrose 4-phosphate; Quinate; D-Fructose 1,6-bisphosphate; L-Aspartate 4-semialdehyde; Indole; Shikimate; 3-Hydroxybenzoate; L-Arogenate; 3-Dehydroquinate; D-Fructose 1-phosphate; 3-(4-Hydroxyphenyl)pyruvate; 5-O-(1-Carboxyvinyl)-3-phosphoshikimate; 1-(2-Carboxyphenylamino)-1-deoxy-D-ribulose 5-phosphate; 3-Dehydroshikimate; Shikimate 3-phosphate; Indoleglycerol phosphate; N-(5-Phospho-D-ribosyl)anthranilate; 2-Dehydro-3-deoxy-D-arabino-heptonate 7-phosphate; 6-Deoxy-5-ketofructose 1-phosphate; 2-Amino-3,7-dideoxy-D-threo-hept-6-ulosonic acid; L-Homophenylalanine; 2-Oxo-4-phenylbutyric acid; 2-Benzylmalic acid; 3-Benzylmalic acid; (4R,5R)-4,5-Dihydroxycyclohexa-1(6),2-diene-1-carboxylate

[Modules complete in this genome]
  Shikimate pathway, phosphoenolpyruvate + erythrose-4P => chorismate (M00022)
  Tryptophan biosynthesis, chorismate => tryptophan (M00023)

[Related pathways]
  Glycolysis / Gluconeogenesis; Pentose phosphate pathway; Ubiquinone and other terpenoid-quinone biosynthesis; Tyrosine metabolism; Phenylalanine metabolism; Benzoate degradation; Tryptophan metabolism; Carbon fixation by Calvin cycle; Folate biosynthesis
